AGORA2 Staphylococcus haemolyticus R1P1: Glycolysis/gluconeogenesis
Organism: Staphylococcus haemolyticus R1P1
31 reactions and 54 genes.

1. alcohol dehydrogenase (ethanol), EC 1.1.1.1, 1.1.1.71
   Ethanol + NAD+ <=> Acetaldehyde + H+ + NADH  (cytosol)
   Genes: (O5S_RS0101195 or EQ029_RS03695 [WP_011275164.1] or WP_016930632.1) or (WP_016930632.1 or EQ029_RS03695 [WP_011275164.1] or O5S_RS0101195)

2. Aldehyde Dehydrogenase (Acetaldehyde, NAD), EC 1.2.1.3, 1.2.1.5
   Acetaldehyde + H2O + NAD+ => Acetate + 2 H+ + NADH  (cytosol)
   Genes: WP_029376675.1 or WP_011274872.1 or EQ029_RS04610 [WP_011275339.1] or O5S_RS0108720 or O5S_RS0105985 or WP_011274877.1

3. Acetyl Coenzyme A Synthetase, EC 6.2.1.1
   Acetate + ATP + CoA => Acetyl-CoA + AMP + Diphosphate  (cytosol)
   Genes: O5S_RS0103410

4. pyruvate dehydrogenase (dihydrolipoamide) reversible, EC 2.3.1.12
   S-Acetyldihydrolipoamide + CoA <=> Acetyl-CoA + dihydrolipoamide  (cytosol)
   Genes: O5S_RS0102455 or O5S_RS0100540

5. pyruvate dehydrogenase (dihydrolipoamide dehydrogenase), EC 1.8.1.4
   dihydrolipoamide + NAD+ => H+ + lipoamide + NADH  (cytosol)
   Genes: O5S_RS0106965 or O5S_RS0102450 or (O5S_RS0100545 or O5S_RS0100525) or O5S_RS0104140

6. Thiamin diphosphate carboxylase
   Acetaldehyde + Thiamine diphosphate <=> Hydroxy ethyl Thiamin diphosphate  (cytosol)
   Genes: (WP_011274702.1 or O5S_RS0101210) or (WP_011274702.1 or O5S_RS0101210)

7. aldehyde dehydrogenase D glyceraldehyde NAD
   D-Glyceraldehyde + H2O + NAD+ => D-glycerate + 2 H+ + NADH  (cytosol)
   Genes: WP_011274877.1 or WP_029376675.1 or O5S_RS0105985 or EQ029_RS04610 [WP_011275339.1] or O5S_RS0108720 or WP_011274872.1

8. Enolase, EC 4.2.1.11
   D-Glycerate 2-phosphate <=> H2O + Phosphoenolpyruvate  (cytosol)
   Genes: 1134914.3.1120_3.peg

9. Pyruvate Kinase, EC 2.7.1.40
   ADP + H+ + Phosphoenolpyruvate => ATP + Pyruvate  (cytosol)
   Genes: 1134914.3.717_36.peg

10. L-Lactate Dehydrogenase, EC 1.1.1.27
   L-lactate + NAD+ <=> H+ + NADH + Pyruvate  (cytosol)
   Genes: (WP_016930807.1 or O5S_RS0103295) or (O5S_RS0103295 or WP_016930807.1)

11. Pyruvate,phosphate dikinase., EC 2.7.9.1
   ATP + phosphate + Pyruvate => AMP + H+ + Phosphoenolpyruvate + Diphosphate  (cytosol)
   Genes: O5S_RS0101435 or WP_016930660.1

12. fructose-1-phosphate kinase, EC 2.7.1.56
   ATP + D-Fructose 1-phosphate => ADP + D-Fructose 1,6-bisphosphate + H+  (cytosol)
   Genes: (O5S_RS0104690 or WP_011276455.1) and (O5S_RS0111350 or WP_011275157.1)

13. Fructose-Bisphosphate Aldolase, EC 4.1.2.13
   D-Fructose 1,6-bisphosphate <=> Dihydroxyacetone phosphate + Glyceraldehyde 3-phosphate  (cytosol)
   Genes: 1134914.3.1738_5.peg or 1134914.3.293_4.peg

14. Triose-Phosphate Isomerase, EC 5.3.1.1
   Dihydroxyacetone phosphate <=> Glyceraldehyde 3-phosphate  (cytosol)
   Genes: 1134914.3.1118_45.peg

15. Glyceraldehyde-3-Phosphate Dehydrogenase, EC 1.2.1.12, 1.2.1.59
   Glyceraldehyde 3-phosphate + NAD+ + phosphate <=> 3-Phospho-D-glyceroyl phosphate + H+ + NADH  (cytosol)

16. Acylphosphatase, EC 3.6.1.7
   3-Phospho-D-glyceroyl phosphate + H2O => 3-Phospho-D-glycerate + H+ + phosphate  (cytosol)
   Genes: O5S_RS0109845

17. Phosphoglycerate Kinase, EC 2.7.2.3
   3-Phospho-D-glycerate + ATP <=> 3-Phospho-D-glyceroyl phosphate + ADP  (cytosol)
   Genes: 1134914.3.1117_30.peg

18. Diphosphoglyceromutase, EC 5.4.2.4
   3-Phospho-D-glyceroyl phosphate <=> 2,3-bisphosphonato-D-glycerate(5-) + H+  (cytosol)
   Genes: O5S_RS0100885

19. D-Glyceraldehyde-3-phosphate:NADP+ oxidoreductase(phosphorylating), EC 1.2.1.13, 1.2.1.59
   Glyceraldehyde 3-phosphate + NADP+ + phosphate <=> 3-Phospho-D-glyceroyl phosphate + H+ + NADPH  (cytosol)
   Genes: 1134914.3.727_15.peg

20. Phosphoglycerate Mutase, EC 5.4.2.1, 5.4.2.11, 5.4.2.12
   D-Glycerate 2-phosphate <=> 3-Phospho-D-glycerate  (cytosol)
   Genes: 1134914.3.1119_34.peg or 1134914.3.550_33.peg

21. Fructose-Bisphosphatase, EC 3.1.3.11
   D-Fructose 1,6-bisphosphate + H2O => D-Fructose 6-phosphate + phosphate  (cytosol)
   Genes: 1134914.3.626_9.peg

22. beta-D-Glucose 6-phosphate ketol-isomerase, EC 5.3.1.9
   beta-D-glucose 6-phosphate <=> D-Fructose 6-phosphate  (cytosol)
   Genes: EQ029_RS09330 [WP_011276255.1] or O5S_RS0108175

23. Phosphofructokinase, EC 2.7.1.11
   ATP + D-Fructose 6-phosphate => ADP + D-Fructose 1,6-bisphosphate + H+  (cytosol)
   Genes: 1134914.3.716_22.peg

24. Glucose-6-Phosphate Isomerase, EC 5.3.1.9
   D-Glucose 6-phosphate <=> D-Fructose 6-phosphate  (cytosol)
   Genes: 1134914.3.1631_27.peg

25. aldose 1-epimerase (glucose), reversible, EC 5.1.3.3
   beta D-glucose <=> D-glucose  (cytosol)
   Genes: O5S_RS0107500

26. Hexokinase (D-Glucose:ATP), EC 2.7.1.1, 2.7.1.2
   ATP + D-glucose => ADP + D-Glucose 6-phosphate + H+  (cytosol)
   Genes: O5S_RS0107110 or WP_011275665.1

27. alpha-D-Glucose 6-phosphate ketol-isomerase, EC 5.3.1.9
   D-Glucose 6-phosphate <=> beta-D-glucose 6-phosphate  (cytosol)
   Genes: O5S_RS0108175 or EQ029_RS09330 [WP_011276255.1]

28. Phosphoglucomutase, EC 5.4.2.2, 5.4.2.5, 5.4.2.8
   D-Glucose 1-phosphate <=> D-Glucose 6-phosphate  (cytosol)
   Genes: WP_016930596.1

29. ATPD-glucose 6-phosphotransferase, EC 2.7.1.1
   ATP + beta D-glucose => ADP + beta-D-glucose 6-phosphate + H+  (cytosol)
   Genes: O5S_RS0107110 or WP_011275665.1

30. 3-Phospho-D-erythronate hydro-lyase
   3-Phospho-D-erythronate <=> H2O + Phosphoenol-4-deoxy-3-tetrulosonate  (cytosol)
   Genes: menC [WP_016931378.1] or O5S_RS0111255

31. Phosphofructokinase, EC 2.7.1.11
   ATP + D-Tagatose 6-phosphate => ADP + H+ + D-Tagatose 1,6-biphosphate  (cytosol)
   Genes: ((WP_011275157.1 or O5S_RS0111350) and (O5S_RS0104690 or WP_011276455.1)) or (O5S_RS0103580 or WP_016930831.1) or (O5S_RS0111540 or O5S_RS0111535 or EQ029_RS10880 [WP_011276689.1])

Genes: O5S_RS0103410, O5S_RS0109845, O5S_RS0101195, EQ029_RS03695, WP_016930632.1, WP_029376675.1, WP_011274872.1, EQ029_RS04610, O5S_RS0108720, O5S_RS0105985, WP_011274877.1, O5S_RS0100885, 1134914.3.1120_3.peg, 1134914.3.1738_5.peg, 1134914.3.293_4.peg, 1134914.3.626_9.peg, O5S_RS0104690, WP_011276455.1, O5S_RS0111350, WP_011275157.1, O5S_RS0108175, EQ029_RS09330, O5S_RS0107500, 1134914.3.727_15.peg, O5S_RS0107110, WP_011275665.1, WP_016930807.1, O5S_RS0103295, O5S_RS0102455, O5S_RS0100540, O5S_RS0106965, O5S_RS0102450, O5S_RS0100545, O5S_RS0100525, O5S_RS0104140, menC, O5S_RS0111255, 1134914.3.716_22.peg, O5S_RS0103580, WP_016930831.1, O5S_RS0111540, O5S_RS0111535, EQ029_RS10880, 1134914.3.1631_27.peg, 1134914.3.1117_30.peg, 1134914.3.1119_34.peg, 1134914.3.550_33.peg, WP_016930596.1, O5S_RS0101435, WP_016930660.1, 1134914.3.717_36.peg, WP_011274702.1, O5S_RS0101210, 1134914.3.1118_45.peg